Organism: Corynebacterium glaucum. Proteins placed by automatic annotation (unreviewed entries).

Other members. Genes: pafA (CGLAU_06375, A0A1Q2HWL7), pup (CGLAU_06380, A0A1Q2HWM5)

Pathway: proteasomal Pup-dependent pathway (protein degradation) in Corynebacterium glaucum.
